MapMan bin: Vesicle trafficking > multi-pathway trafficking regulation > vesicle tethering > GARP/EARP complexes > component VPS53/HIT1
Species: Cucumis sativus
Database: MapMan bin assignment (MapMan store resource 536)
Identifier: 22.5.2.8.3
Parent bin: Vesicle trafficking > multi-pathway trafficking regulation > vesicle tethering > GARP/EARP complexes

Genes assigned to this bin (1):
- csav3_4g032190
